Chlorocyclohexane and chlorobenzene degradation - Arcticibacterium luteifluviistationis
KEGG pathway als00361
Organism: Arcticibacterium luteifluviistationis (Prokaryotes > Bacteria > Bacteroidota > Arcticibacterium)
Projected from a reference pathway through KEGG orthologs, so not all of it need apply to this organism.
Class: Metabolism > Xenobiotics biodegradation and metabolism

Reactions:
* 1,3,4,6-Tetrachloro-1,4-cyclohexadiene => 2,4,5-Trichloro-2,5-cyclohexadiene-1-ol. 1,3,4,6-Tetrachloro-1,4-cyclohexadiene + H2O <=> 2,4,5-Trichloro-2,5-cyclohexadiene-1-ol + Hydrochloric acid (R05369, EC 3.8.1.5). Catalysed by haloalkane dehalogenase: DJ013_00210.
* 2,4,5-Trichloro-2,5-cyclohexadiene-1-ol => 2,5-Dichloro-2,5-cyclohexadiene-1,4-diol. 2,4,5-Trichloro-2,5-cyclohexadiene-1-ol + H2O <=> 2,5-Dichloro-2,5-cyclohexadiene-1,4-diol + Hydrochloric acid (R05370, EC 3.8.1.5). Catalysed by haloalkane dehalogenase: DJ013_00210.
* 2,5-Dichloro-carboxymethylenebut-2-en-4-olide => 2,5-Dichloro-4-oxohex-2-enedioate. 2,5-Dichloro-carboxymethylenebut-2-en-4-olide + H2O <=> 2,5-Dichloro-4-oxohex-2-enedioate (R06835, EC 3.1.1.45). Catalysed by carboxymethylenebutenolidase: DJ013_06985, DJ013_13225.
* Chloroacetic acid => Glycolate. Chloroacetic acid + H2O <=> Glycolate + Hydrochloric acid (R05287, EC 3.8.1.2). Catalysed by 2-haloacid dehalogenase: DJ013_04225.
* cis-2-Chloro-4-carboxymethylenebut-2-en-1,4-olide => 2-Chloromaleylacetate. cis-2-Chloro-4-carboxymethylenebut-2-en-1,4-olide + H2O <=> 2-Chloromaleylacetate (R05511, EC 3.1.1.45). Catalysed by carboxymethylenebutenolidase: DJ013_06985, DJ013_13225.
* trans-4-Carboxymethylenebut-2-en-4-olide => 2-Maleylacetate. trans-4-Carboxymethylenebut-2-en-4-olide + H2O <=> 2-Maleylacetate (R06838, EC 3.1.1.45). Catalysed by carboxymethylenebutenolidase: DJ013_06985, DJ013_13225.
* cis-4-Carboxymethylenebut-2-en-4-olide => 2-Maleylacetate. cis-4-Carboxymethylenebut-2-en-4-olide + H2O <=> 2-Maleylacetate (R03893, EC 3.1.1.45). Catalysed by carboxymethylenebutenolidase: DJ013_06985, DJ013_13225.
* Protoanemonin => cis-Acetylacrylate. Protoanemonin + H2O <=> cis-Acetylacrylate (R05510, EC 3.1.1.45). Catalysed by carboxymethylenebutenolidase: DJ013_06985, DJ013_13225.
* beta-1,2,3,4,5,6-Hexachlorocyclohexane => beta-2,3,4,5,6-Pentachlorocyclohexanol. beta-1,2,3,4,5,6-Hexachlorocyclohexane + H2O <=> beta-2,3,4,5,6-Pentachlorocyclohexanol + Hydrochloric acid (R07669, EC 3.8.1.5). Catalysed by haloalkane dehalogenase: DJ013_00210.
* beta-2,3,4,5,6-Pentachlorocyclohexanol => beta-2,3,5,6-Tetrachloro-1,4-cyclohexanediol. beta-2,3,4,5,6-Pentachlorocyclohexanol + H2O <=> beta-2,3,5,6-Tetrachloro-1,4-cyclohexanediol + Hydrochloric acid (R07670, EC 3.8.1.5). Catalysed by haloalkane dehalogenase: DJ013_00210.
* 2,3,5-Trichlorodienelactone => 2,3,5-Trichloromaleylacetate. 2,3,5-Trichlorodienelactone + H2O <=> 2,3,5-Trichloromaleylacetate (R09136, EC 3.1.1.45). Catalysed by carboxymethylenebutenolidase: DJ013_06985, DJ013_13225.
